GMP biosynthesis in Xylanibacter rarus

Class: Purine metabolism. Proteins placed by automatic annotation (unreviewed entries).

Sub-pathway: GMP from XMP (L-Gln route)
Step 1 of 1: GMP synthase (glutamine-hydrolyzing) (EC 6.3.5.2). Genes: guaA (ACU52_06105, A0A8E1UQB6)
  XMP + L-glutamine + ATP + H2O = GMP + L-glutamate + AMP + diphosphate + 2 H(+) [RHEA:11680]
